Lipoprotein biosynthesis (N-acyl transfer) in Limnospira maxima CS-328

Class: Protein modification. Proteins placed by automatic annotation (unreviewed entries).

Member: apolipoprotein N-acyltransferase (EC 2.3.1.269). Genes: lnt (AmaxDRAFT_3112, B5W2W4)
  N-terminal S-1,2-diacyl-sn-glyceryl-L-cysteinyl-[lipoprotein] + a glycerophospholipid = N-acyl-S-1,2-diacyl-sn-glyceryl-L-cysteinyl-[lipoprotein] + a 2-acyl-sn-glycero-3-phospholipid + H(+) [RHEA:48228]
